MapMan bin: Protein modification > S-glutathionylation > glutaredoxin
Species: Vanilla planifolia
Database: MapMan bin assignment (PLAZA 5.0)
Identifier: 18.8.1
Parent bin: Protein modification > S-glutathionylation

Genes assigned to this bin (16):
HPP92_000496 HPP92_001835 HPP92_008049 HPP92_010653 HPP92_016060 HPP92_016085 HPP92_017210 HPP92_017211 HPP92_020008 HPP92_020999 HPP92_021960 HPP92_021995 HPP92_023280 HPP92_025212 HPP92_025228 HPP92_026779
